UMP biosynthesis via salvage pathway in Sclerotinia borealis F-4128

Class: Pyrimidine metabolism. Proteins placed by automatic annotation (unreviewed entries).

Sub-pathway: UMP from uridine
Step 1 of 1: uridine/cytidine kinase (EC 2.7.1.48). Genes: SBOR_3686 (W9CIR4)
  cytidine + ATP = CMP + ADP + H(+) [RHEA:24674]
  uridine + ATP = UMP + ADP + H(+) [RHEA:16825]
